Tryptophan metabolism - Kwoniella botswanensis
KEGG pathway kbo00380
Organism: Kwoniella botswanensis (Eukaryotes > Fungi > Basidiomycetes > Tremellomycetes)
Genes are placed on KEGG's reference pathway by orthology. The organism may not use every step.
Only part of this genome's gene assignments is listed here.
Class: Metabolism > Amino acid metabolism

Reactions:
  3-Hydroxyanthranilate => 2-Amino-3-carboxymuconate semialdehyde. 3-Hydroxyanthranilate + Oxygen <=> 2-Amino-3-carboxymuconate semialdehyde (R02665, EC 1.13.11.6). Catalysed by 3-hydroxyanthranilate 3,4-dioxygenase: L199_007950 (90018934).
  (Indol-3-yl)acetamide => Indole-3-acetate. (Indol-3-yl)acetamide + H2O <=> Indole-3-acetate + Ammonia (R03096, EC 3.5.1.4). Catalysed by amidase: L199_002059 (90013046).
  2-Oxoadipate => Glutaryl-CoA. 2-Oxoadipate + CoA + NAD+ <=> Glutaryl-CoA + CO2 + NADH + H+ (R01933, EC 1.2.1.-). Catalysed by dihydrolipoyl dehydrogenase: L199_007211 (90018195); 2-oxoglutarate dehydrogenase E2 component (dihydrolipoamide succinyltransferase): L199_008531 (90019515).
  Glutaryl-CoA => Crotonoyl-CoA. Glutaryl-CoA + Electron-transferring flavoprotein <=> Crotonoyl-CoA + Reduced electron-transferring flavoprotein + CO2 (R02488, EC 1.3.8.6). Catalysed by glutaryl-CoA dehydrogenase: L199_004252 (90015236).
  (S)-3-Hydroxybutanoyl-CoA => Acetoacetyl-CoA. (S)-3-Hydroxybutanoyl-CoA + NAD+ <=> Acetoacetyl-CoA + NADH + H+ (R01975, EC 1.1.1.35). Catalysed by 3-hydroxyacyl-CoA dehydrogenase: L199_005139 (90016123).

Other genes on the map:
  L199_004997 (90015981): aromatic amino acid aminotransferase I / 2-aminoadipate transaminase [K00838; EC 2.6.1.57, 2.6.1.39, 2.6.1.27, 2.6.1.5]
